L-serine biosynthesis in Rheinheimera riviphila

Class: Amino-acid biosynthesis. Proteins placed by automatic annotation (unreviewed entries).

Sub-pathway: L-serine from 3-phospho-D-glycerate
Step 1 of 3: phosphoglycerate dehydrogenase (EC 1.1.1.95); 2-oxoglutarate reductase (EC 1.1.1.399). Genes: EOE67_20160 (A0A437Q9J9)
  (2R)-3-phosphoglycerate + NAD(+) = 3-phosphooxypyruvate + NADH + H(+) [RHEA:12641]
  (R)-2-hydroxyglutarate + NAD(+) = 2-oxoglutarate + NADH + H(+) [RHEA:49612]
Step 2 of 3: phosphoserine transaminase (EC 2.6.1.52). Genes: serC (EOE67_10240, A0A437QST9)
  O-phospho-L-serine + 2-oxoglutarate = 3-phosphooxypyruvate + L-glutamate [RHEA:14329]
  4-(phosphooxy)-L-threonine + 2-oxoglutarate = (R)-3-hydroxy-2-oxo-4-phosphooxybutanoate + L-glutamate [RHEA:16573]
Step 3 of 3: phosphoserine phosphatase (EC 3.1.3.3). Genes: serB (EOE67_10885, A0A437QSD7)
  O-phospho-L-serine + H2O = L-serine + phosphate [RHEA:21208]
  O-phospho-D-serine + H2O = D-serine + phosphate [RHEA:24873]
